Protein modification > acetylation > NatC N-terminal acetylase complex
Anthoceros agrestis, MapMan bin assignment (PLAZA 5.0)

Identifier: 18.2.3
Parent bin: Protein modification > acetylation
Child terms with annotated genes: Protein modification > acetylation > NatC N-terminal acetylase complex > catalytic component NAA30 (1); Protein modification > acetylation > NatC N-terminal acetylase complex > auxiliary component NAA35 (1)

Protein modification > acetylation > NatC N-terminal acetylase complex > catalytic component NAA30 (1):
- AagrBONN_evm.TU.Sc2ySwM_369.240

Protein modification > acetylation > NatC N-terminal acetylase complex > auxiliary component NAA35 (1):
- AagrBONN_evm.TU.Sc2ySwM_344.2372
